L-isoleucine biosynthesis in Alkalihalobacillus alcalophilus ATCC 27647 = CGMCC 1.3604

Class: Amino-acid biosynthesis. Proteins placed by automatic annotation (unreviewed entries).

Sub-pathway: 2-oxobutanoate from L-threonine
Step 1 of 1: threonine ammonia-lyase (EC 4.3.1.19). Genes: ilvA (BALCAV_0200095, A0A094WQK8)
  L-threonine = 2-oxobutanoate + NH4(+) [RHEA:22108]

Sub-pathway: L-isoleucine from 2-oxobutanoate
Step 1 of 4: acetolactate synthase (EC 2.2.1.6). Genes: BALCAV_0206145 (A0A094WML3), BALCAV_0206140 (A0A094XH33)
  2 pyruvate + H(+) = (2S)-2-acetolactate + CO2 [RHEA:25249]
Step 2 of 4: ketol-acid reductoisomerase (NADP(+)) (EC 1.1.1.86); ketol-acid reductoisomerase [NAD(P)(+)] (EC 1.1.1.383). Genes: ilvC (BALCAV_0206135, A0A094WJZ8)
  (2R)-2,3-dihydroxy-3-methylbutanoate + NADP(+) = (2S)-2-acetolactate + NADPH + H(+) [RHEA:22068]
  (2R,3R)-2,3-dihydroxy-3-methylpentanoate + NADP(+) = (S)-2-ethyl-2-hydroxy-3-oxobutanoate + NADPH + H(+) [RHEA:13493]
Step 3 of 4: dihydroxy-acid dehydratase (EC 4.2.1.9). Genes: ilvD (BALCAV_0206150, A0A094YX50)
  (2R)-2,3-dihydroxy-3-methylbutanoate = 3-methyl-2-oxobutanoate + H2O [RHEA:24809]
  (2R,3R)-2,3-dihydroxy-3-methylpentanoate = (S)-3-methyl-2-oxopentanoate + H2O [RHEA:27694]
Step 4 of 4: branched-chain-amino-acid transaminase (EC 2.6.1.42). Genes: BALCAV_0202735 (A0A094XIV8)
  L-leucine + 2-oxoglutarate = 4-methyl-2-oxopentanoate + L-glutamate [RHEA:18321]
  L-valine + 2-oxoglutarate = 3-methyl-2-oxobutanoate + L-glutamate [RHEA:24813]
  L-isoleucine + 2-oxoglutarate = (S)-3-methyl-2-oxopentanoate + L-glutamate [RHEA:24801]
